Lipoprotein biosynthesis (signal peptide cleavage) in Tepidibacter formicigenes DSM 15518

Class: Protein modification. Proteins placed by automatic annotation (unreviewed entries).

Other members. Genes: lspA (SAMN02744037_00359, A0A1M6KFC3)
